Minicystis-rosea (paromita98/RECONSTRUCTION-OF-GENOME-SCALE-METABOLIC-MODEL): glucosinolate biosynthesis from tryptophan
Organism: Minicystis rosea
7 reactions and 4 genes.

1. L-Cysteine hydrogen-sulfide-lyase (deaminating; pyruvate-forming), EC 4.4.1.1, 4.2.1.15
   H2O + L-Cysteine → Pyruvate + H+ + NH3 + H2S  (cytosol)
   Genes: NZ_CP016211_1_13110955_13112073 or NZ_CP016211_1_5854424_5853300 or NZ_CP016211_1_9804865_9805869

2. L-Cystine L-Cysteine-lyase (deaminating), EC 4.4.1.1, 4.2.1.15
   H2O + L-Cystine ⇌ Pyruvate + NH3 + Thiocysteine  (cytosol)
   Genes: NZ_CP016211_1_13110955_13112073 or NZ_CP016211_1_5854424_5853300 or NZ_CP016211_1_9804865_9805869

3. Cystathionine L-homocysteine-lyase (deaminating), EC 4.4.1.13, 4.4.1.6, 4.4.1.8
   H2O + Cystathionine → Pyruvate + NH3 + Homocysteine  (cytosol)
   Genes: NZ_CP016211_1_13110910_13112079

4. Selenocystathionine L-homocysteine-lyase (deaminating), EC 4.4.1.13, 4.4.1.6, 4.4.1.8
   H2O + Selenocystathionine → Pyruvate + NH3 + Selenohomocysteine  (cytosol)
   Genes: NZ_CP016211_1_13110910_13112079

5. S-Alkyl-L-cysteine alkylthiol-lyase (deaminating), EC 4.4.1.13, 4.4.1.6, 4.4.1.8
   H+ + H2O + S-Alkyl-L-cysteine → Pyruvate + NH3 + Alkyl thiol  (cytosol)
   Genes: NZ_CP016211_1_13110910_13112079

6. RS-CH2-CH(NH3+)COO- thiol-lyase (deaminating), EC 4.4.1.13, 4.4.1.6, 4.4.1.8
   H+ + H2O + S-Aryl-L-cysteine → Pyruvate + NH3 + RSH  (cytosol)
   Genes: NZ_CP016211_1_13110910_13112079

7. L-cystathionine L-homocysteine-lyase (deaminating; pyruvate-forming), EC 4.4.1.13, 4.4.1.6, 4.4.1.8
   H2O + (2R)-2-azaniumyl-4-{[(2R)-2-azaniumyl-2-carboxylatoethyl]sulfanyl}butanoate → Pyruvate + NH3 + Homocysteine  (cytosol)
   Genes: NZ_CP016211_1_13110910_13112079

Genes: NZ_CP016211_1_13110955_13112073, NZ_CP016211_1_5854424_5853300, NZ_CP016211_1_9804865_9805869, NZ_CP016211_1_13110910_13112079